Chlorella Ohadii GEM (fayazsoleymani/c_ohadii_GEM): Fructose and mannose metabolism
Organism: Chlorella ohadii
18 reactions and 11 genes.
The model file names no subsystems; reactions are grouped by the subsystem or pathway that their identifiers have in BiGG, VMH, KEGG or MetaCyc, so a group may be only a fragment of its pathway.

1. D-Glycerate:NAD+ 2-oxidoreductase
   NAD+ [cytoplasm] + (R)-glycerate [cytoplasm] + 5.02051e-06 prot_KAI7839602.1 [0] -> NADH [cytoplasm] + H+ [cytoplasm] + hydroxypyruvate [cytoplasm]
   Genes: KAI7845833.1

2. tetrahydrogeranylgeranyl diphosphate reductase;tetrahydrogeranylgeranyl-PP reductase
   tetrahydrogeranylgeranyl diphosphate + H+ + NADPH -> phytyl diphosphate + NADP+  (chloroplast)
   Genes: KAI7845337.1

3. ATP-phosphoribosyl  transferase;ATP PPRTase;ATP-phosphoribosyl transferase;ATP phosphoribosyltransferase, EC 2.4.2.17
   ATP + 5-phospho-alpha-D-ribose 1-diphosphate -> 1-(5-phospho-beta-D-ribosyl)-ATP + diphosphate  (thylakoidPlastid)
   Genes: KAI7837227.1

4. 3,8-divinyl protochlorophyllide a 8-vinyl-reductase (NADPH);3,8-divinyl protochlorophyllide 8-vinyl reductase, EC 1.3.1.75
   3,8-divinyl protochlorophyllide a + H+ + NADPH -> protochlorophyllide a + NADP+  (mitochondrion)
   Genes: KAI7839258.1

5. ATP:D-fructose 6-phosphotransferase
   beta-D-Fructose 6-phosphate + ADP -> D-Fructose + ATP  (cytoplasm)
   Genes: KAI7840174.1 or KAI7846208.1

6. diphosphate:beta-D-fructose-6-phosphate 1-phosphotransferase
   beta-D-Fructose 6-phosphate + diphosphate -> beta-D-Fructose 1,6-bisphosphate + phosphoric acid  (cytoplasm)
   Genes: KAI7839314.1 or KAI7839309.1 Closed in the default model.

7. L-histidine:4-aminobutanoate ligase (ADP-forming)
   4-aminobutanoate + L-histidine + ATP -> phosphoric acid + ADP + Homocarnosine  (cytoplasm)
   Genes: KAI7845346.1 Closed in the default model.

8. R07890_endoplasmicReticulum
   NAD+ + 3-Hydroxy-OPC8-CoA -> H+ + NADH + 3-Oxo-OPC8-CoA  (endoplasmicReticulum)
   Genes: KAI7835999.1 Closed in the default model.

9. palmitoyl-(glycerolipid) 7-desaturase_endoplasmicReticulum
   2 H+ + oxygen + 2 Reduced-ferredoxins + 1-(9Z-octadecenoyl)-2-hexadecanoyl-3-O-beta-D-galactosyl-sn-glycerol -> 2 H2O + 2 Oxidized-ferredoxins + 1-(9Z-octadecenoyl)-2-(7Z-hexadecenoyl)-3-O-beta-D-galactosyl-sn-glycerol,  (endoplasmicReticulum)
   Genes: KAI7836294.1 Closed in the default model.

10. tRXN_OXALACETIC_ACID_ch_mi
   OXALACETIC_ACID [chloroplast] -> oxaloacetate [mitochondrion] Closed in the default model.

11. alpha-D-Glucose:NADP+ 1-oxidoreductase
   1.69793e-05 prot_KAI7840058.1 + pmet_R01787 ->  (0)

12. alpha-D-Glucose:NADP+ 1-oxidoreductase
   7.02897e-05 prot_KAI7845264.1 + pmet_R01787 ->  (0)

13. alpha-D-Glucose:NADP+ 1-oxidoreductase
   2.30733e-05 prot_KAI7845401.1 + pmet_R01787 ->  (0)

14. alpha-D-Glucose:NADP+ 1-oxidoreductase
   3.55644e-05 prot_KAI7845228.1 + pmet_R01787 ->  (0)

15. alpha-D-Glucose:NADP+ 1-oxidoreductase
   1.43173e-05 prot_KAI7840058.1 [0] + pmet_R01787 [boundary] ->

16. alpha-D-Glucose:NADP+ 1-oxidoreductase
   0.000101285 prot_KAI7845264.1 [0] + pmet_R01787 [boundary] ->

17. alpha-D-Glucose:NADP+ 1-oxidoreductase
   2.17397e-05 prot_KAI7845401.1 [0] + pmet_R01787 [boundary] ->

18. alpha-D-Glucose:NADP+ 1-oxidoreductase
   2.80278e-05 prot_KAI7845228.1 [0] + pmet_R01787 [boundary] ->